A KEGG organism pathway
Organism: Sedimentisphaera cyanobacteriorum L21-RPul-D3 (Prokaryotes > Bacteria > Planctomycetota > Sedimentisphaera)
Genes are placed on KEGG's reference pathway by orthology. The organism may not use every step.

## Genes
  rne (L21SP3_01306): Ribonuclease E [K08300; EC 3.1.26.12]
  eno (L21SP3_00553): Enolase [K01689; EC 4.2.1.11]
  pnp (L21SP3_00845): Polyribonucleotide nucleotidyltransferase [K00962; EC 2.7.7.8]
  rnr (L21SP3_01880): Ribonuclease R [K12573; EC 3.1.13.1]
  rho (L21SP3_00022): Transcription termination factor Rho [K03628]
  rny (L21SP3_01158): Ribonuclease Y [K18682; EC 3.1.-.-]
  pfkA1 (L21SP3_00618): 6-phosphofructokinase 1 [K00850; EC 2.7.1.11]
  dnaK (L21SP3_01325): Heat shock protein 70 [K04043]
  groL_1 (L21SP3_00390): Stress protein H5 [K04077; EC 5.6.1.7]
  groL_2 (L21SP3_01377): 60 kDa chaperonin [K04077; EC 5.6.1.7]
  groL_3 (L21SP3_01379): Stress protein H5 [K04077; EC 5.6.1.7]
  ppk (L21SP3_02216): Polyphosphate kinase [K00937; EC 2.7.4.1]
  cca (L21SP3_00836): CCA-adding enzyme [K00974; EC 2.7.7.72, 3.1.3.-, 3.1.4.-]

Name of this pathway: RNA degradation - Sedimentisphaera cyanobacteriorum L21-RPul-D3
KEGG pathway pbu03018
Class: Genetic Information Processing > Folding, sorting and degradation
